Thiamine diphosphate biosynthesis in Conidiobolus coronatus NRRL 28638

Class: Cofactor biosynthesis. Proteins placed by automatic annotation (unreviewed entries).

Sub-pathway: thiamine diphosphate from thiamine
Step 1 of 1: thiamine diphosphokinase (EC 2.7.6.2). Genes: CONCODRAFT_77180 (A0A137PFL4)
  thiamine + ATP = thiamine diphosphate + AMP + H(+) [RHEA:11576]

Sub-pathway: thiamine phosphate from 4-amino-2-methyl-5-diphosphomethylpyrimidine and 4-methyl-5-(2-phosphoethyl)-thiazole
Step 1 of 1: thiamine phosphate synthase (EC 2.5.1.3). Genes: CONCODRAFT_79735 (A0A137P0G8)
  4-methyl-5-(2-phosphooxyethyl)-thiazole + 4-amino-2-methyl-5-(diphosphooxymethyl)pyrimidine + H(+) = thiamine phosphate + diphosphate [RHEA:22328]
  2-[(2R,5Z)-2-carboxy-4-methylthiazol-5(2H)-ylidene]ethyl phosphate + 4-amino-2-methyl-5-(diphosphooxymethyl)pyrimidine + 2 H(+) = thiamine phosphate + CO2 + diphosphate [RHEA:47844]
  2-(2-carboxy-4-methylthiazol-5-yl)ethyl phosphate + 4-amino-2-methyl-5-(diphosphooxymethyl)pyrimidine + 2 H(+) = thiamine phosphate + CO2 + diphosphate [RHEA:47848]

Not placed at a step:
Member. Genes: CONCODRAFT_77259 (A0A137PF13)
  N(6)-(pyridoxal phosphate)-L-lysyl-[4-amino-5-hydroxymethyl-2-methylpyrimidine phosphate synthase] + L-histidyl-[4-amino-5-hydroxymethyl-2-methylpyrimidine phosphate synthase] + 2 Fe(3+) + 4 H2O = L-lysyl-[4-amino-5-hydroxymethyl-2-methylpyrimidine phosphate synthase] + (2S)-2-amino-5-hydroxy-4-oxopentanoyl-[4-amino-5-hydroxymethyl-2-methylpyrimidine phosphate synthase] + 4-amino-2-methyl-5-(phosphooxymethyl)pyrimidine + 3-oxopropanoate + 2 Fe(2+) + 2 H(+) [RHEA:65756]
